L-methionine biosynthesis via salvage pathway in Fimbriimonas ginsengisoli Gsoil 348

Class: Amino-acid biosynthesis. Proteins placed by automatic annotation (unreviewed entries).

Sub-pathway: S-methyl-5-thio-alpha-D-ribose 1-phosphate from S-methyl-5'-thioadenosine (phosphorylase route)
Step 1 of 1: S-methyl-5'-thioadenosine phosphorylase (EC 2.4.2.28). Genes: mtnP (OP10G_0129, A0A068NJ63)
  S-methyl-5'-thioadenosine + phosphate = 5-(methylsulfanyl)-alpha-D-ribose 1-phosphate + adenine [RHEA:11852]

Sub-pathway: L-methionine from S-methyl-5-thio-alpha-D-ribose 1-phosphate
Step 1 of 6: S-methyl-5-thioribose-1-phosphate isomerase (EC 5.3.1.23). Genes: mtnA (OP10G_2233, A0A068NQB9)
  5-(methylsulfanyl)-alpha-D-ribose 1-phosphate = 5-(methylsulfanyl)-D-ribulose 1-phosphate [RHEA:19989]
